Pathway: Histidine metabolism - Aliivibrio wodanis
KEGG pathway awd00340
Organism: Aliivibrio wodanis (Prokaryotes > Bacteria > other Gammaproteobacteria > Aliivibrio)
The steps and any description are KEGG's general ones. This genome's genes are matched to them by orthology.
Class: Metabolism > Amino acid metabolism

Histidine biosynthesis, PRPP => histidine (module M00026, complete in this genome)
Step 1: 5-Phospho-alpha-D-ribose 1-diphosphate <=> 1-(5-Phospho-D-ribosyl)-ATP. 1-(5-Phospho-D-ribosyl)-ATP + Diphosphate <=> ATP + 5-Phospho-alpha-D-ribose 1-diphosphate (R01071, EC 2.4.2.17). Catalysed by ATP phosphoribosyltransferase: hisG (AWOD_I_1003).
Step 2: 1-(5-Phospho-D-ribosyl)-ATP => Phosphoribosyl-AMP. 1-(5-Phospho-D-ribosyl)-ATP + H2O <=> Phosphoribosyl-AMP + Diphosphate (R04035, EC 3.6.1.31). Catalysed by phosphoribosyl-AMP cyclohydrolase / phosphoribosyl-ATP pyrophosphohydrolase: hisI (AWOD_I_1011).
Step 3: Phosphoribosyl-AMP => 5-(5-Phospho-D-ribosylaminoformimino)-1-(5-phosphoribosyl)-imidazole-4-carboxamide. Phosphoribosyl-AMP + H2O <=> 5-(5-Phospho-D-ribosylaminoformimino)-1-(5-phosphoribosyl)-imidazole-4-carboxamide (R04037, EC 3.5.4.19). Catalysed by phosphoribosyl-AMP cyclohydrolase / phosphoribosyl-ATP pyrophosphohydrolase: hisI.
Step 4: 5-(5-Phospho-D-ribosylaminoformimino)-1-(5-phosphoribosyl)-imidazole-4-carboxamide <=> N-(5'-Phospho-D-1'-ribulosylformimino)-5-amino-1-(5''-phospho-D-ribosyl)-4-imidazolecarboxamide (R04640, EC 5.3.1.16). Catalysed by phosphoribosylformimino-5-aminoimidazole carboxamide ribotide isomerase: hisA (AWOD_I_1008).
Step 5: N-(5'-Phospho-D-1'-ribulosylformimino)-5-amino-1-(5''-phospho-D-ribosyl)-4-imidazolecarboxamide => D-erythro-1-(Imidazol-4-yl)glycerol 3-phosphate. N-(5'-Phospho-D-1'-ribulosylformimino)-5-amino-1-(5''-phospho-D-ribosyl)-4-imidazolecarboxamide + L-Glutamine <=> D-erythro-1-(Imidazol-4-yl)glycerol 3-phosphate + 1-(5'-Phosphoribosyl)-5-amino-4-imidazolecarboxamide + L-Glutamate (R04558, EC 4.3.2.10). Catalysed by imidazole glycerol-phosphate synthase subunit HisF: hisF (AWOD_I_1010); imidazole glycerol-phosphate synthase subunit HisH: hisH (AWOD_I_1007).
Step 6: D-erythro-1-(Imidazol-4-yl)glycerol 3-phosphate => 3-(Imidazol-4-yl)-2-oxopropyl phosphate. D-erythro-1-(Imidazol-4-yl)glycerol 3-phosphate <=> 3-(Imidazol-4-yl)-2-oxopropyl phosphate + H2O (R03457, EC 4.2.1.19). Catalysed by imidazoleglycerol-phosphate dehydratase / histidinol-phosphatase: hisB (AWOD_I_1006).
Step 7: 3-(Imidazol-4-yl)-2-oxopropyl phosphate <=> L-Histidinol phosphate. L-Histidinol phosphate + 2-Oxoglutarate <=> 3-(Imidazol-4-yl)-2-oxopropyl phosphate + L-Glutamate (R03243, EC 2.6.1.9). Catalysed by histidinol-phosphate aminotransferase: hisC (AWOD_I_1005).
Step 8: L-Histidinol phosphate => L-Histidinol. L-Histidinol phosphate + H2O <=> L-Histidinol + Orthophosphate (R03013, EC 3.1.3.15). Catalysed by imidazoleglycerol-phosphate dehydratase / histidinol-phosphatase: hisB.
Step 9: L-Histidinol => L-Histidinal. L-Histidinol + NAD+ <=> L-Histidinal + NADH + H+ (R03012, EC 1.1.1.23). Catalysed by histidinol dehydrogenase: hisD (AWOD_I_1004).
Step 10: L-Histidinal => L-Histidine. L-Histidinal + H2O + NAD+ <=> L-Histidine + NADH + H+ (R01163, EC 1.1.1.23). Catalysed by histidinol dehydrogenase: hisD.

Histidine degradation, histidine => N-formiminoglutamate => glutamate (module M00045, complete in this genome)
Step 1: L-Histidine => Urocanate. L-Histidine <=> Urocanate + Ammonia (R01168, EC 4.3.1.3). Catalysed by histidine ammonia-lyase: hutH (AWOD_II_0517), AWOD_I_0818.
Step 2: Urocanate => 4-Imidazolone-5-propanoate. 4-Imidazolone-5-propanoate <=> Urocanate + H2O (R02914, EC 4.2.1.49). Catalysed by urocanate hydratase: hutU (AWOD_II_0518).
Step 3: 4-Imidazolone-5-propanoate => N-Formimino-L-glutamate. 4-Imidazolone-5-propanoate + H2O <=> N-Formimino-L-glutamate (R02288, EC 3.5.2.7). Catalysed by imidazolonepropionase: hutI (AWOD_II_0520).
Step 4: N-Formimino-L-glutamate => N-Formyl-L-glutamate. Reaction R02286. No gene is listed for this step.
Step 5: N-Formyl-L-glutamate => L-Glutamate. Reaction R00525. No gene is listed for this step.
  Alternative to steps 4-5: N-Formimino-L-glutamate => L-Glutamate. N-Formimino-L-glutamate + H2O <=> L-Glutamate + Formamide (R02285, EC 3.5.3.8). Catalysed by formiminoglutamase: hutG (AWOD_II_0519).

Further reactions
  L-Glutamate + L-Cysteine => gamma-L-Glutamyl-L-cysteine. ATP + L-Glutamate + L-Cysteine <=> ADP + Orthophosphate + gamma-L-Glutamyl-L-cysteine (R00894, EC 6.3.2.2). Catalysed by glutamate---cysteine ligase: gshA (AWOD_I_0521).
  L-Histidine => Histamine. L-Histidine <=> Histamine + CO2 (R01167, EC 4.1.1.22). Catalysed by histidine decarboxylase: AWOD_I_1509.

Modules complete in this genome
  Histidine biosynthesis, PRPP => histidine (M00026)
  Histidine degradation, histidine => N-formiminoglutamate => glutamate (M00045)
